MapMan bin: RNA biosynthesis > transcriptional regulation > transcription factor (HUA2)
Species: Panicum hallii
Database: MapMan bin assignment (PLAZA 5.0)
Identifier: 15.5.47
Parent bin: RNA biosynthesis > transcriptional regulation

Genes assigned to this bin (3):
- Pahal.2G471200
- Pahal.6G000500
- Pahal.9G459000
